RNA processing > RNA surveillance > exosome complex > EXO9 core complex > component RRP43
Chara braunii, MapMan bin assignment (PLAZA 5.0)

Identifier: 16.4.1.1.4
Parent bin: RNA processing > RNA surveillance > exosome complex > EXO9 core complex

Genes assigned to this bin (1):
- CBR_g20981
